A KEGG organism pathway
Organism: Pseudomonas trivialis (Prokaryotes > Bacteria > other Gammaproteobacteria > Pseudomonas)
Genes are placed on KEGG's reference pathway by orthology. The organism may not use every step.

## Reaction sequence 1
(1) D-Glucose 1-phosphate => dTDP-glucose. dTTP + D-Glucose 1-phosphate <=> Diphosphate + dTDP-glucose (R02328, EC 2.7.7.24). Catalysed by glucose-1-phosphate thymidylyltransferase: AA957_13005.
(2) dTDP-glucose => dTDP-4-oxo-6-deoxy-D-glucose. dTDP-glucose <=> dTDP-4-oxo-6-deoxy-D-glucose + H2O (R06513, EC 4.2.1.46). Catalysed by dTDP-glucose 4,6-dehydratase: AA957_13000.
(3) dTDP-4-oxo-6-deoxy-D-glucose <=> dTDP-4-dehydro-beta-L-rhamnose (R06514, EC 5.1.3.13). Catalysed by dTDP-4-dehydrorhamnose 3,5-epimerase: AA957_13010.
(4) dTDP-4-dehydro-beta-L-rhamnose => dTDP-L-rhamnose. dTDP-L-rhamnose + NADP+ <=> dTDP-4-dehydro-beta-L-rhamnose + NADPH + H+ (R02777, EC 1.1.1.133). Catalysed by dTDP-4-dehydrorhamnose reductase: AA957_13015, AA957_17655.

This pathway is Polyketide sugar unit biosynthesis - Pseudomonas trivialis.
KEGG pathway ptv00523
Class: Metabolism > Metabolism of terpenoids and polyketides

## Modules complete in this genome
* dTDP-L-Rha biosynthesis, Glc-1P => dTDP-L-Rha (M00793)
